Tryptophan metabolism - Nanchangia anserum
KEGG pathway wik00380
Organism: Nanchangia anserum (Prokaryotes > Bacteria > Actinomycetota > Nanchangia)
Genes are placed on KEGG's reference pathway by orthology. The organism may not use every step.
Class: Metabolism > Amino acid metabolism

Reactions
- 3-Hydroxyanthranilate => Cinnavalininate. 2 3-Hydroxyanthranilate + 4 Oxygen <=> Cinnavalininate + 2 Superoxide + 2 Hydrogen peroxide + 2 H+ (R02670, EC 1.11.1.6). Catalysed by catalase: H8R18_06055.
- 2-Oxoadipate => Glutaryl-CoA. 2-Oxoadipate + CoA + NAD+ <=> Glutaryl-CoA + CO2 + NADH + H+ (R01933, EC 1.2.1.-). Catalysed by dihydrolipoyl dehydrogenase: lpdA (H8R18_03700).
